One carbon pool by folate - Rhodobacterales bacterium HKCCA1288
KEGG pathway rbx00670
Organism: Rhodobacterales bacterium HKCCA1288 (Prokaryotes > Bacteria > Alphaproteobacteria > unclassified Rhodobacterales)
Derived from the reference map by orthology, which does not show that the pathway is active here.
Class: Metabolism > Metabolism of cofactors and vitamins

## C1-unit interconversion, prokaryotes (module M00140, complete in this genome)
Step 1: Tetrahydrofolate <=> 5,10-Methylenetetrahydrofolate. 5,10-Methylenetetrahydrofolate + Glycine + H2O <=> Tetrahydrofolate + L-Serine (R00945, EC 2.1.2.1). Catalysed by glycine hydroxymethyltransferase: I3V23_12235.
Step 2: 5,10-Methylenetetrahydrofolate <=> 5,10-Methenyltetrahydrofolate. 5,10-Methylenetetrahydrofolate + NADP+ <=> 5,10-Methenyltetrahydrofolate + NADPH (R01220, EC 1.5.1.5). Catalysed by methylenetetrahydrofolate dehydrogenase (NADP+) / methenyltetrahydrofolate cyclohydrolase: folD (I3V23_11510).
Step 3: 5,10-Methenyltetrahydrofolate <=> 10-Formyltetrahydrofolate. 5,10-Methenyltetrahydrofolate + H2O <=> 10-Formyltetrahydrofolate + H+ (R01655, EC 3.5.4.9). Catalysed by methylenetetrahydrofolate dehydrogenase (NADP+) / methenyltetrahydrofolate cyclohydrolase: folD.
Step 4: 10-Formyltetrahydrofolate <=> Tetrahydrofolate. Tetrahydrofolate + Formate + ATP <=> ADP + Orthophosphate + 10-Formyltetrahydrofolate (R00943, EC 6.3.4.3). Catalysed by formate--tetrahydrofolate ligase: I3V23_11515.

## Further reactions
* 5-Methyltetrahydrofolate <=> Tetrahydrofolate. 5-Methyltetrahydrofolate + L-Homocysteine <=> Tetrahydrofolate + L-Methionine (R00946, EC 2.1.1.13). Catalysed by 5-methyltetrahydrofolate--homocysteine methyltransferase: bmt (I3V23_01010), I3V23_01560.
* Tetrahydrofolate <=> 5,10-Methylenetetrahydrofolate. [Protein]-S8-aminomethyldihydrolipoyllysine + Tetrahydrofolate <=> Dihydrolipoylprotein + 5,10-Methylenetetrahydrofolate + Ammonia (R04125, EC 2.1.2.10). Catalysed by glycine cleavage system T protein (aminomethyltransferase): gcvT (I3V23_06745).
* 5,10-Methylenetetrahydrofolate <=> Dihydrofolate. dUMP + 5,10-Methylenetetrahydrofolate <=> Dihydrofolate + dTMP (R02101, EC 2.1.1.45). Catalysed by thymidylate synthase: I3V23_05675.
* Dihydrofolate <=> Tetrahydrofolate. Tetrahydrofolate + NAD+ <=> Dihydrofolate + NADH + H+ (R00936, EC 1.5.1.3). Catalysed by dihydrofolate reductase: I3V23_05670.
* Dihydrofolate <=> Tetrahydrofolate. Tetrahydrofolate + NADP+ <=> Dihydrofolate + NADPH + H+ (R00939, EC 1.5.1.3). Catalysed by dihydrofolate reductase: I3V23_05670.
* 5,10-Methylenetetrahydrofolate => 5-Methyltetrahydrofolate. 5-Methyltetrahydrofolate + NAD+ <=> 5,10-Methylenetetrahydrofolate + NADH + H+ (R07168, EC 1.5.1.54). Catalysed by methylenetetrahydrofolate reductase (NADH): I3V23_01565, metF (I3V23_06115).
* 5,10-Methenyltetrahydrofolate => Folinic acid. Folinic acid <=> 5,10-Methenyltetrahydrofolate + H2O (R02300, EC 2.1.2.10). Catalysed by glycine cleavage system T protein (aminomethyltransferase): gcvT.
* Folinic acid => 5,10-Methenyltetrahydrofolate. ATP + Folinic acid + H+ <=> ADP + Orthophosphate + 5,10-Methenyltetrahydrofolate (R02301, EC 6.3.3.2). Catalysed by 5-formyltetrahydrofolate cyclo-ligase: I3V23_11905.
* 5,10-Methenyltetrahydrofolate => Tetrahydrofolate. 5'-Phosphoribosylglycinamide + 5,10-Methenyltetrahydrofolate + H2O <=> 5'-Phosphoribosyl-N-formylglycinamide + Tetrahydrofolate (R04326, EC 2.1.2.2). Catalysed by phosphoribosylglycinamide formyltransferase 1: I3V23_00980.
* 10-Formyltetrahydrofolate => Tetrahydrofolate. 10-Formyltetrahydrofolate + H2O <=> Formate + Tetrahydrofolate (R00944, EC 3.5.1.10). Catalysed by formyltetrahydrofolate deformylase: purU (I3V23_00665).
* 10-Formyltetrahydrofolate => Tetrahydrofolate. L-Methionyl-tRNA + 10-Formyltetrahydrofolate <=> Tetrahydrofolate + N-Formylmethionyl-tRNA (R03940, EC 2.1.2.9). Catalysed by methionyl-tRNA formyltransferase: I3V23_08325.
* 10-Formyltetrahydrofolate <=> Tetrahydrofolate. 10-Formyltetrahydrofolate + 5'-Phosphoribosylglycinamide <=> Tetrahydrofolate + 5'-Phosphoribosyl-N-formylglycinamide (R04325, EC 2.1.2.2). Catalysed by phosphoribosylglycinamide formyltransferase 1: I3V23_00980.
* 10-Formyltetrahydrofolate <=> Tetrahydrofolate. 10-Formyltetrahydrofolate + 1-(5'-Phosphoribosyl)-5-amino-4-imidazolecarboxamide <=> Tetrahydrofolate + 1-(5'-Phosphoribosyl)-5-formamido-4-imidazolecarboxamide (R04560, EC 2.1.2.3). Catalysed by phosphoribosylaminoimidazolecarboxamide formyltransferase / IMP cyclohydrolase: purH (I3V23_07985).
* Folate => Tetrahydrofolate. Tetrahydrofolate + 2 NAD+ <=> Folate + 2 NADH + 2 H+ (R00937, EC 1.5.1.3). Catalysed by dihydrofolate reductase: I3V23_05670.
* Folate => Tetrahydrofolate. Tetrahydrofolate + 2 NADP+ <=> Folate + 2 NADPH + 2 H+ (R00940, EC 1.5.1.3). Catalysed by dihydrofolate reductase: I3V23_05670.
* Folate <=> Dihydrofolate. Dihydrofolate + NAD+ <=> Folate + NADH + H+ (R02235, EC 1.5.1.3). Catalysed by dihydrofolate reductase: I3V23_05670.
* Folate <=> Dihydrofolate. Dihydrofolate + NADP+ <=> Folate + NADPH + H+ (R02236, EC 1.5.1.3). Catalysed by dihydrofolate reductase: I3V23_05670.

## Modules complete in this genome
* C1-unit interconversion, prokaryotes (M00140)
* Glycine cleavage system (M00621)
